beta-Alanine metabolism - Gordonia jinghuaiqii
KEGG pathway gji00410
Organism: Gordonia jinghuaiqii (Prokaryotes > Bacteria > Actinomycetota > Gordonia)
Projected from a reference pathway through KEGG orthologs, so not all of it need apply to this organism.
Class: Metabolism > Metabolism of other amino acids

Reactions:
Propanoyl-CoA <=> Propenoyl-CoA. Propanoyl-CoA + Oxygen <=> Propenoyl-CoA + Hydrogen peroxide (R12356, EC 1.3.3.6). Catalysed by acyl-CoA oxidase: H1R19_04540.
Propenoyl-CoA <=> 3-Hydroxypropionyl-CoA. 3-Hydroxypropionyl-CoA <=> Propenoyl-CoA + H2O (R03045, EC 4.2.1.17). Catalysed by enoyl-CoA hydratase: H1R19_03865, H1R19_15870, H1R19_20035; 3-hydroxyacyl-CoA dehydrogenase / enoyl-CoA hydratase / 3-hydroxybutyryl-CoA epimerase: H1R19_21450.
3-Oxopropanoate => Acetyl-CoA. 3-Oxopropanoate + CoA + NAD+ <=> Acetyl-CoA + CO2 + NADH + H+ (R00705, EC 1.2.1.18, 1.2.1.27). Catalysed by malonate-semialdehyde dehydrogenase (acetylating) / methylmalonate-semialdehyde dehydrogenase: H1R19_18510.
3-Oxopropanoate => Acetyl-CoA. 3-Oxopropanoate + CoA + NADP+ <=> Acetyl-CoA + CO2 + NADPH + H+ (R00706, EC 1.2.1.18). Catalysed by malonate-semialdehyde dehydrogenase (acetylating) / methylmalonate-semialdehyde dehydrogenase: H1R19_18510.
beta-Alanine <=> 3-Oxopropanoate. beta-Alanine + 2-Oxoglutarate <=> 3-Oxopropanoate + L-Glutamate (R00908, EC 2.6.1.19). Catalysed by 4-aminobutyrate aminotransferase: H1R19_19405.
beta-Alanine => Pantothenate. ATP + (R)-Pantoate + beta-Alanine <=> AMP + Diphosphate + Pantothenate (R02473, EC 6.3.2.1). Catalysed by pantoate--beta-alanine ligase: H1R19_18965.
L-Aspartate => beta-Alanine. L-Aspartate <=> beta-Alanine + CO2 (R00489, EC 4.1.1.11, 4.1.1.15). Catalysed by aspartate 1-decarboxylase: H1R19_18960; glutamate decarboxylase: H1R19_01815, H1R19_09700.
5,6-Dihydrouracil <=> 3-Ureidopropionate. 5,6-Dihydrouracil + H2O <=> 3-Ureidopropionate (R02269, EC 3.5.2.2). Catalysed by dihydropyrimidinase: hydA (H1R19_04890).
3-Aminopropanal => beta-Alanine. 3-Aminopropanal + NAD+ + H2O <=> beta-Alanine + NADH + H+ (R00904, EC 1.2.1.3). Catalysed by aldehyde dehydrogenase (NAD+): H1R19_00420, H1R19_02850, H1R19_03215, H1R19_04230, H1R19_06275, H1R19_06635, H1R19_07780, H1R19_18165, H1R19_18245, H1R19_19945, H1R19_21120.
4-Aminobutyraldehyde => 4-Aminobutanoate. 4-Aminobutyraldehyde + NAD+ + H2O <=> 4-Aminobutanoate + NADH + H+ (R02549, EC 1.2.1.3). Catalysed by aldehyde dehydrogenase (NAD+): H1R19_00420, H1R19_02850, H1R19_03215, H1R19_04230, H1R19_06275, H1R19_06635, H1R19_07780, H1R19_18165, H1R19_18245, H1R19_19945, H1R19_21120.
